ADP-L-glycero-beta-D-manno-heptose biosynthesis in Humitalea rosea

Class: Nucleotide-sugar biosynthesis. Proteins placed by automatic annotation (unreviewed entries).

Sub-pathway: ADP-L-glycero-beta-D-manno-heptose from D-glycero-beta-D-manno-heptose 7-phosphate
Step 3 of 4: D-glycero-beta-D-manno-heptose 1-phosphate adenylyltransferase (EC 2.7.7.70); D-glycero-beta-D-manno-heptose-7-phosphate kinase (EC 2.7.1.167). Genes: hldE (C8P66_102107, A0A2W7IT40)
  D-glycero-beta-D-manno-heptose 1-phosphate + ATP + H(+) = ADP-D-glycero-beta-D-manno-heptose + diphosphate [RHEA:27465]
  D-glycero-beta-D-manno-heptose 7-phosphate + ATP = D-glycero-beta-D-manno-heptose 1,7-bisphosphate + ADP + H(+) [RHEA:27473]
Step 4 of 4: ADP-glyceromanno-heptose 6-epimerase (EC 5.1.3.20). Genes: hldD (C8P66_111155, A0A2W7J2C6)
  ADP-D-glycero-beta-D-manno-heptose = ADP-L-glycero-beta-D-manno-heptose [RHEA:17577]
